Pathway: Pantothenate and CoA biosynthesis - Clostridium taeniosporum
KEGG pathway ctae00770
Organism: Clostridium taeniosporum (Prokaryotes > Bacteria > Clostridia > Clostridium)
The steps and any description are KEGG's general ones. This genome's genes are matched to them by orthology.
Class: Metabolism > Metabolism of cofactors and vitamins

[Coenzyme A biosynthesis, pantothenate => CoA (module M00120, complete in this genome)]
Step 1: Pantothenate => D-4'-Phosphopantothenate. ATP + Pantothenate <=> ADP + D-4'-Phosphopantothenate (R03018, EC 2.7.1.33). Catalysed by type III pantothenate kinase: BGI42_00765.
Step 2: D-4'-Phosphopantothenate => (R)-4'-Phosphopantothenoyl-L-cysteine. CTP + D-4'-Phosphopantothenate + L-Cysteine <=> CMP + Diphosphate + (R)-4'-Phosphopantothenoyl-L-cysteine (R04231, EC 6.3.2.5). Catalysed by phosphopantothenoylcysteine decarboxylase / phosphopantothenate---cysteine ligase: coaBC (BGI42_05545).
Step 3: (R)-4'-Phosphopantothenoyl-L-cysteine => Pantetheine 4'-phosphate. (R)-4'-Phosphopantothenoyl-L-cysteine <=> Pantetheine 4'-phosphate + CO2 (R03269, EC 4.1.1.36). Catalysed by phosphopantothenoylcysteine decarboxylase / phosphopantothenate---cysteine ligase: coaBC.
Step 4: Pantetheine 4'-phosphate <=> Dephospho-CoA. ATP + Pantetheine 4'-phosphate <=> Diphosphate + Dephospho-CoA (R03035, EC 2.7.7.3). Catalysed by pantetheine-phosphate adenylyltransferase: BGI42_05630.
Step 5: Dephospho-CoA => CoA. ATP + Dephospho-CoA <=> ADP + CoA (R00130, EC 2.7.1.24). Catalysed by dephospho-CoA kinase: BGI42_10385.

[Pantothenate biosynthesis, valine/L-aspartate => pantothenate (module M00119, partly present)]
Step 1: L-Valine <=> 3-Methyl-2-oxobutanoic acid. L-Valine + 2-Oxoglutarate <=> 3-Methyl-2-oxobutanoic acid + L-Glutamate (R01214, EC 2.6.1.42). Catalysed by branched-chain amino acid aminotransferase: BGI42_05040, BGI42_03785.
Step 2: 3-Methyl-2-oxobutanoic acid => 2-Dehydropantoate. Reaction R01226. No gene is listed for this step.
Step 3: 2-Dehydropantoate <=> (R)-Pantoate. (R)-Pantoate + NADP+ <=> 2-Dehydropantoate + NADPH + H+ (R02472, EC 1.1.1.169). Catalysed by 2-dehydropantoate 2-reductase: BGI42_05215.
Step 4: New starting compound: L-Aspartate => beta-Alanine. L-Aspartate <=> beta-Alanine + CO2 (R00489, EC 4.1.1.11). Catalysed by aspartate 1-decarboxylase: BGI42_07735.
Step 5: (R)-Pantoate + beta-Alanine => Pantothenate. ATP + (R)-Pantoate + beta-Alanine <=> AMP + Diphosphate + Pantothenate (R02473, EC 6.3.2.1). Catalysed by pantoate--beta-alanine ligase: BGI42_07740.

[Further reactions]
- CoA + Apo-[acyl-carrier protein] => Acyl-carrier protein + Adenosine 3',5'-bisphosphate. CoA + Apo-[acyl-carrier protein] <=> Adenosine 3',5'-bisphosphate + Acyl-carrier protein (R01625, EC 2.7.8.7). Catalysed by holo-[acyl-carrier protein] synthase: BGI42_13420.
- Pyruvate => (S)-2-Acetolactate. (S)-2-Acetolactate + CO2 <=> 2 Pyruvate (R00226, EC 2.2.1.6). Catalysed by acetolactate synthase I/II/III large subunit: BGI42_13030.
- 5,6-Dihydrouracil <=> Uracil. 5,6-Dihydrouracil + NAD+ <=> Uracil + NADH + H+ (R00977, EC 1.3.1.1). Catalysed by dihydropyrimidine dehydrogenase (NAD+) subunit PreT: BGI42_08965; dihydropyrimidine dehydrogenase (NAD+) subunit PreA: BGI42_08960.
- 5,6-Dihydrouracil => 3-Ureidopropionate. 5,6-Dihydrouracil + H2O <=> 3-Ureidopropionate (R02269, EC 3.5.2.2). Catalysed by dihydropyrimidinase: hydA (BGI42_03085).
- Pantetheine => Pantetheine 4'-phosphate. ATP + Pantetheine <=> ADP + Pantetheine 4'-phosphate (R02971, EC 2.7.1.33). Catalysed by type III pantothenate kinase: BGI42_00765.
- N-((R)-Pantothenoyl)-L-cysteine => (R)-4'-Phosphopantothenoyl-L-cysteine. ATP + N-((R)-Pantothenoyl)-L-cysteine <=> ADP + (R)-4'-Phosphopantothenoyl-L-cysteine (R04391, EC 2.7.1.33). Catalysed by type III pantothenate kinase: BGI42_00765.

[Modules complete in this genome]
- Coenzyme A biosynthesis, pantothenate => CoA (M00120)
